Drug metabolism in Seriola dumerili (part 3 of 3)
Subsystem of 41447 (GEMsforTrophicLevels), a genome-scale metabolic model of Seriola dumerili. It holds 530 reactions and 70 genes.

- Losartan-M1 [cytosol] <-> Losartan-M1 [extracellular]. efflux of Losartan-M1 into hepatic vein, no gene assigned. PMID 9918907, 16029066, 9518174, 1352222.
- Losartan-M2 [cytosol] <-> Losartan-M2 [extracellular]. efflux of Losartan-M2 into hepatic vein, no gene assigned. PMID 9918907, 16029066, 9518174, 1352222.
- Losartan-M4 (glucuronide derivative) [cytosol] <-> Losartan-M4 (glucuronide derivative) [extracellular]. efflux of Losartan-M4 (glucuronide derivative) into hepatic vein, no gene assigned. PMID 9918907, 16029066, 9518174, 1352222.
- Losartan-M5 [cytosol] <-> Losartan-M5 [extracellular]. efflux of Losartan-M5 into hepatic vein, no gene assigned. PMID 9918907, 16029066, 9518174, 1352222.
- lovastatin lactone form [extracellular] <-> lovastatin lactone form [cytosol]. uptake of lovastatin by enterocytes, no gene assigned. PMID 16714062.
- H2O + lovastatin lactone form -> H+ + lovastatin-hydroxyacid form in the cytosol. conversion of pro-durg lovastatin to active hydroxyacid form in hepatocytes (EC 3.1.1.2), encoded by LOC111234043 or LOC111234052. PMID 9929499, 15772423, 1929403.
- ATP + lovastatin-hydroxyacid form -> AMP + PPi + lovastatin lactone form in the cytosol. reconversion of open acid form to lactone form of lovastatin, no gene assigned. PMID 11560866, 7905377, 11950779.
- lovastatin lactone form [cytosol] <-> lovastatin lactone form [endoplasmic reticulum]. LVSTitr, no gene assigned.
- H+ + NADPH + O2 + lovastatin lactone form -> H2O + NADP+ + 3''-hydroxy-lovastatin lactone form in the endoplasmic reticulum. oxidation of lovastatin to 3-hydroxy-lovastatin in hepatocytes (EC 1.14.13.-, 1.14.14.1), encoded by ENSSDUG00000015882 or LOC111216641 or LOC111216640 or LOC111227399. PMID 1929403, 15998357, 11029845.
- 3''-hydroxy-lovastatin lactone form [endoplasmic reticulum] <-> 3''-hydroxy-lovastatin lactone form [cytosol]. 3HLVSTitr, no gene assigned.
- H2O + 3''-hydroxy-lovastatin lactone form -> H+ + 3''-hydroxy-lovastatin acid form in the cytosol. conversion of 3-hydroxy-lovastatin lactone to acid form (EC 3.1.1.2), encoded by LOC111234043 or LOC111234052. PMID 1929403.
- ATP [cytosol] + H2O [cytosol] + 3''-hydroxy-lovastatin acid form [cytosol] -> ADP [cytosol] + H+ [cytosol] + Pi [cytosol] + 3''-hydroxy-lovastatin acid form [extracellular]. release of 3-hydroxy-lovastatin acid form into bile, no gene assigned. PMID 1929403.
- H+ + NADPH + O2 + lovastatin lactone form -> H2O + NADP+ + 6'-beta-hydroxy-lovastatin lactone form in the endoplasmic reticulum. oxidation of lovastatin to 6-beta-hydroxy-lovastatin in hepatocytes (EC 1.14.13.-, 1.14.14.1), encoded by ENSSDUG00000015882 or LOC111216641 or LOC111216640 or LOC111227399. PMID 1929403, 15998357, 11029845.
- H+ + NADPH + O2 + lovastatin lactone form -> 2 H2O + NADP+ + 6'-exomethylene-lovastatin lactone form in the endoplasmic reticulum. oxidation of lovastatin to 6-exomethylene-lovastatin in hepatocytes (EC 1.14.13.-, 1.14.14.1), encoded by ENSSDUG00000015882 or LOC111216641 or LOC111216640 or LOC111227399. PMID 1929403, 15998357, 11029845.
- lovastatin-hydroxyacid form [cytosol] <-> lovastatin-hydroxyacid form [endoplasmic reticulum]. LVSTACIDitr, no gene assigned.
- H+ + NADPH + O2 + lovastatin-hydroxyacid form -> H2O + NADP+ + 6'-beta-hydroxy-lovastatin-acid form in the endoplasmic reticulum. hydroxylation of lovastatin-hydroxyacid form to 6-beta-hydroxy-lovastatin-acid form (EC 1.14.13.-, 1.14.14.1), encoded by ENSSDUG00000015882 or LOC111216641 or LOC111216640 or LOC111227399. PMID 15998357.
- H+ + NADPH + O2 + lovastatin-hydroxyacid form -> 2 H2O + NADP+ + 6'-exomethylene-lovastatin-acid form in the endoplasmic reticulum. hydroxylation of lovastatin-hydroxyacid form to 6-beta-hydroxy-lovastatin-acid form (EC 1.14.13.-, 1.14.14.1), encoded by ENSSDUG00000015882 or LOC111216641 or LOC111216640 or LOC111227399. PMID 15998357.
- Midazolam [extracellular] <-> Midazolam [cytosol]. uptake of midazolam by enterocytes, no gene assigned. PMID 17498391.
- Midazolam [cytosol] <-> Midazolam [endoplasmic reticulum]. MDZitr, no gene assigned.
- H+ + NADPH + O2 + Midazolam -> H2O + NADP+ + 1'-OH-midazolam in the endoplasmic reticulum. oxidation of midazolam to 1-OH-midazolam in hepatocytes (EC 1.14.13.-, 1.14.14.1), encoded by ENSSDUG00000015882 or LOC111216641 or LOC111216640 or LOC111227399. PMID 8689807, 3196361, 8185679, 18256203, 17635335.
- H+ + NADPH + O2 + 1'-OH-midazolam -> H2O + NADP+ + 1,4-Dihydroxy-midazolam in the endoplasmic reticulum. oxidation of 1-OH-midazolam to 1,4-Dihydroxy-midazolam in hepatocytes (EC 1.14.13.-, 1.14.14.1), encoded by ENSSDUG00000015882 or LOC111216641 or LOC111216640 or LOC111227399. PMID 8689807, 3196361, 8185679, 18256203, 17635335.
- 1,4-Dihydroxy-midazolam [endoplasmic reticulum] <-> 1,4-Dihydroxy-midazolam [cytosol]. 14HMDZitr, no gene assigned.
- 1,4-Dihydroxy-midazolam [cytosol] <-> 1,4-Dihydroxy-midazolam [extracellular]. efflux of 1,4-Dihydroxy-midazolam into hepatic vein, no gene assigned. PMID 18256203, 7199324.
- UDP-glucuronate + 1'-OH-midazolam -> H+ + UDP + 1'-OH-midazolam-glucuronide in the endoplasmic reticulum. glucuronidation of 1-OH-midazolam in enterocytes, encoded by LOC111234956 or LOC111219179 or LOC111219188 or ENSSDUG00000005340 or LOC111219581 or LOC111240200 or ENSSDUG00000013624 or LOC111217132 or LOC111217152 or ugt5g1 or LOC111229591 or LOC111236529. PMID 17998299.
- 1'-OH-midazolam [endoplasmic reticulum] <-> 1'-OH-midazolam [cytosol]. 1OHMDZitr, no gene assigned.
- 1'-OH-midazolam [cytosol] <-> 1'-OH-midazolam [extracellular]. efflux of 1-OH-midazolam into portal blood, no gene assigned. PMID 17498391.
- H+ + NADPH + O2 + Midazolam -> H2O + NADP+ + 4-OH-midazolam in the endoplasmic reticulum. oxidation of midazolam to 4-OH-midazolam in hepatocytes (EC 1.14.13.-, 1.14.14.1), encoded by ENSSDUG00000015882 or LOC111216641 or LOC111216640 or LOC111227399. PMID 8689807, 3196361, 8185679, 18256203, 17635335.
- H+ + NADPH + O2 + 4-OH-midazolam -> H2O + NADP+ + 1,4-Dihydroxy-midazolam in the endoplasmic reticulum. oxidation of 4-OH-midazolam to 1,4-Dihydroxy-midazolam in hepatocytes (EC 1.14.13.-, 1.14.14.1), encoded by ENSSDUG00000015882 or LOC111216641 or LOC111216640 or LOC111227399. PMID 8689807, 3196361, 8185679, 18256203, 17635335.
- UDP-glucuronate + 4-OH-midazolam -> H+ + UDP + 4-OH-midazolam-glucuronide in the endoplasmic reticulum. glucuronidation of 4-OH-midazolam in enterocytes, encoded by LOC111234956 or LOC111219179 or LOC111219188 or ENSSDUG00000005340 or LOC111219581 or LOC111240200 or ENSSDUG00000013624 or LOC111217132 or LOC111217152 or ugt5g1 or LOC111229591 or LOC111236529. PMID 8689807, 3196361, 8185679, 18256203, 17998299.
- 4-OH-midazolam-glucuronide [endoplasmic reticulum] <-> 4-OH-midazolam-glucuronide [cytosol]. 4HMDGLUCitr, no gene assigned.
- 4-OH-midazolam-glucuronide [cytosol] <-> 4-OH-midazolam-glucuronide [extracellular]. efflux of 4-OH-midazolam-glucuronide into hepatic vein, no gene assigned. PMID 18256203, 7199324.
- 4-OH-midazolam [endoplasmic reticulum] <-> 4-OH-midazolam [cytosol]. 4OHMDZitr, no gene assigned.
- 4-OH-midazolam [cytosol] <-> 4-OH-midazolam [extracellular]. efflux of 4-OH-midazolam into hepatic vein, no gene assigned. PMID 18256203, 7199324.
- UDP-glucuronate + Midazolam -> UDP + Midazolam-glucuronide in the endoplasmic reticulum. MDZGLChr, no gene assigned.
- Midazolam-glucuronide [endoplasmic reticulum] <-> Midazolam-glucuronide [cytosol]. MDZGLCitr, no gene assigned.
- Midazolam-glucuronide [cytosol] <-> Midazolam-glucuronide [extracellular]. efflux of midazolam-glucuronide into hepatic vein, no gene assigned. PMID 18256203, 7199324.
- ATP [cytosol] + H2O [cytosol] + N-desmethyl-rosuvastatin [cytosol] -> ADP [cytosol] + H+ [cytosol] + Pi [cytosol] + N-desmethyl-rosuvastatin [extracellular]. efflux of N-desmethyl-rosuvastatin into bile, encoded by abcg2b.
- NADP+ + nifedipine -> H+ + NADPH + Nitropyridine metabolite of nifedipine in the cytosol. oxidation of nifepine to nitropyridine metabolite in hepatocytes, no gene assigned. PMID 3203042, 12814972, 3609112.
- Nitropyridine metabolite of nifedipine [cytosol] <-> Nitropyridine metabolite of nifedipine [extracellular]. exit of nitropyridine metabolite of nifedipine into portal vein, no gene assigned. PMID 3203042.
- Nitropyridine metabolite of nifedipine [cytosol] <-> Nitropyridine metabolite of nifedipine [endoplasmic reticulum]. NFDNPYitr, no gene assigned.
- SAH + Nitropyridine metabolite of nifedipine -> SAM + acid metabolite of nifedipine in the endoplasmic reticulum. demethylation of nitropyridine metabolite of nifedipine in hepatocytes, no gene assigned. PMID 3203042, 12814972, 3609112.
- H+ + NADPH + O2 + acid metabolite of nifedipine -> H2O + NADP+ + hydroxy metabolite of nifedipine in the endoplasmic reticulum. oxidation of acid metabolite of nifedipine in hepatocytes (EC 1.14.13.-, 1.14.14.1), encoded by ENSSDUG00000015882 or LOC111216641 or LOC111216640 or LOC111227399. PMID 3203042, 12814972, 3609112.
- hydroxy metabolite of nifedipine [endoplasmic reticulum] <-> hydroxy metabolite of nifedipine [cytosol]. NFDOHitr, no gene assigned.
- H+ + hydroxy metabolite of nifedipine <-> H2O + lactone form of nifedipine in the cytosol. lactonization of hydroxy metabolite of nifedipine in hepatocytes, no gene assigned. PMID 3203042, 12814972, 3609112.
- lactone form of nifedipine [cytosol] <-> lactone form of nifedipine [extracellular]. exit of lactone form of nifedipine into portal vein, no gene assigned. PMID 3203042.
- hydroxy metabolite of nifedipine [cytosol] <-> hydroxy metabolite of nifedipine [extracellular]. exit of hydroxy metabolite of nifedipine into portal vein, no gene assigned. PMID 3203042.
- acid metabolite of nifedipine [endoplasmic reticulum] <-> acid metabolite of nifedipine [cytosol]. NFDACitr, no gene assigned.
- acid metabolite of nifedipine [cytosol] <-> acid metabolite of nifedipine [extracellular]. exit of acid metabolite of nifedipine into portal vein, no gene assigned. PMID 3203042.
- ATP [cytosol] + H2O [cytosol] + pitavastatin-M3 [cytosol] -> ADP [cytosol] + H+ [cytosol] + Pi [cytosol] + pitavastatin-M3 [extracellular]. efflux of pitavastatin-M3 into bile, encoded by abcg2b.
- ATP [cytosol] + H2O [cytosol] + rosuvastatin-5S-lactone [cytosol] -> ADP [cytosol] + H+ [cytosol] + Pi [cytosol] + rosuvastatin-5S-lactone [extracellular]. efflux of rosuvastatin-5S-lactone into bile, encoded by abcg2b.
- 2 H2O + rosuvastatin-5S-lactone -> 2 H+ + rosuvastatin in the cytosol. conversion of lactone to open acid form of rosuvastatin (EC 3.1.1.81), encoded by LOC111234043 or LOC111234052. PMID 14693307, 11256847, 22108655, 11950779, 15801541.
- simvastatin lactone form [extracellular] <-> simvastatin lactone form [cytosol]. uptake of simvastatin by enterocytes, no gene assigned. PMID 16714062.
- H2O + simvastatin lactone form -> H+ + simvastatin dihydroxy acid form in the cytosol. conversion of simvastatin pro-drug to active form (EC 3.1.1.2), encoded by LOC111234043 or LOC111234052. PMID 1976071, 9321523, 1971563, 11950779.
- simvastatin dihydroxy acid form [cytosol] <-> simvastatin dihydroxy acid form [extracellular]. efflux of simvastatin dihydroxy acid form into hepatic vein, no gene assigned. PMID 1971563.
- ATP + simvastatin dihydroxy acid form -> AMP + PPi + simvastatin lactone form in the cytosol. conversion of open acid form to lactone form of simvastatin, no gene assigned. PMID 11950779.
- simvastatin lactone form [cytosol] <-> simvastatin lactone form [endoplasmic reticulum]. SMVitr, no gene assigned.
- H+ + NADPH + O2 + simvastatin lactone form -> NADP+ + 3',5'-dihydrodiol-simvastatin-lactone form in the endoplasmic reticulum. formation of 3,5-dihydrodoil simvastatin (EC 1.14.13.-, 1.14.14.1), encoded by ENSSDUG00000015882 or LOC111216641 or LOC111216640 or LOC111227399. PMID 9321523.
- 3',5'-dihydrodiol-simvastatin-lactone form [endoplasmic reticulum] <-> 3',5'-dihydrodiol-simvastatin-lactone form [cytosol]. 35DSMVitr, no gene assigned.
- ATP [cytosol] + H2O [cytosol] + 3',5'-dihydrodiol-simvastatin-lactone form [cytosol] -> ADP [cytosol] + H+ [cytosol] + Pi [cytosol] + 3',5'-dihydrodiol-simvastatin-lactone form [extracellular]. efflux of 3,5-dihydrodiol-simvastatin-lactone form into bile, no gene assigned. PMID 19482594, 16321621, 15497697.
- H+ + NADPH + O2 + simvastatin lactone form -> H2O + NADP+ + 6'-beta-hydroxy simvastatin lactone in the endoplasmic reticulum. oxidation of simvastatin to 6-beta-hydroxy simvastatin (EC 1.14.13.-, 1.14.14.1), encoded by ENSSDUG00000015882 or LOC111216641 or LOC111216640 or LOC111227399. PMID 9321523, 9804052, 1976071, 1971563, 15998357, 9217719, 16388406.
- 6'-beta-hydroxy simvastatin lactone -> 3'-hydroxy-simvastatin-lactone form in the endoplasmic reticulum. acid catalyzed rearrangement of 6-beta-hydroxy-simvastatin to 3-hydroxy simvastatin (EC 1.14.13.-, 1.14.14.1), encoded by ENSSDUG00000015882 or LOC111216641 or LOC111216640 or LOC111227399. PMID 9321523, 9804052, 1976071, 1971563, 15998357, 9217719, 16388406.
- 3'-hydroxy-simvastatin-lactone form [endoplasmic reticulum] <-> 3'-hydroxy-simvastatin-lactone form [cytosol]. 3HSMVitr, no gene assigned.
- H2O + 3'-hydroxy-simvastatin-lactone form -> H+ + 3'-hydroxy-simvastatin-acid form in the cytosol. conversion of 3-hydroxy simvastatin lactone to acid form (EC 3.1.1.2), encoded by LOC111234043 or LOC111234052. PMID 1976071, 9321523.
- ATP [cytosol] + H2O [cytosol] + 3'-hydroxy-simvastatin-acid form [cytosol] -> ADP [cytosol] + H+ [cytosol] + Pi [cytosol] + 3'-hydroxy-simvastatin-acid form [extracellular]. efflux of 3-hydroxy-simvastatin-acid form into bile, no gene assigned. PMID 19482594, 16321621, 15497697.
- 6'-beta-hydroxy simvastatin lactone [endoplasmic reticulum] <-> 6'-beta-hydroxy simvastatin lactone [cytosol]. 6HSMVitr, no gene assigned.
- H2O + 6'-beta-hydroxy simvastatin lactone -> H+ + 6'-beta-hydroxy simvastatin acid in the cytosol. conversion of 6-beta-hydroxy simvastatin lactone to acid form (EC 3.1.1.2), encoded by LOC111234043 or LOC111234052. PMID 1976071, 9321523.
- ATP [cytosol] + H2O [cytosol] + 6'-beta-hydroxy simvastatin acid [cytosol] -> ADP [cytosol] + H+ [cytosol] + Pi [cytosol] + 6'-beta-hydroxy simvastatin acid [extracellular]. efflux of 6-beta-hydroxy simvastatin acid into bile, no gene assigned. PMID 19482594, 16321621, 15497697.
- H+ + NADPH + O2 + simvastatin lactone form -> 2 H2O + NADP+ + 6'-exomethylene-simvastatin-lactone form in the endoplasmic reticulum. oxidation of simvastatin to 6-exomethylene lactone form (EC 1.14.13.-, 1.14.14.1), encoded by ENSSDUG00000015882 or LOC111216641 or LOC111216640 or LOC111227399. PMID 9321523, 9804052, 1976071, 1971563, 15998357, 9217719, 16388406.
- NADPH + 2 O2 + 6'-exomethylene-simvastatin-lactone form -> H2O2 + NADP+ + 6'-beta-carboxy-simvastatin-lactone form in the endoplasmic reticulum. oxidation of 6-exomethylene simvastatin to 6-beta-hydroxy carboxy simvastatin lactone form (EC 1.14.13.-, 1.14.14.1), encoded by ENSSDUG00000015882 or LOC111216641 or LOC111216640 or LOC111227399. PMID 9321523, 9804052, 1976071, 1971563, 15998357, 9217719, 16388406.
- 6'-beta-carboxy-simvastatin-lactone form [cytosol] <-> 6'-beta-carboxy-simvastatin-lactone form [endoplasmic reticulum]. 6CSMVitr, no gene assigned.
- H+ + H2O + NADPH + O2 + 6'-exomethylene-simvastatin-lactone form -> H2O2 + NADP+ + 6'-beta-hydroxy-methyl-simvastatin-lactone form in the endoplasmic reticulum. oxidation of 6-exomethylene simvastatin to 6-beta-hydroxy methyl simvastatin (EC 1.14.13.-, 1.14.14.1), encoded by ENSSDUG00000015882 or LOC111216641 or LOC111216640 or LOC111227399. PMID 9321523, 9804052, 1976071, 1971563, 15998357, 9217719, 16388406.
- 6'-beta-hydroxy-methyl-simvastatin-lactone form [cytosol] <-> 6'-beta-hydroxy-methyl-simvastatin-lactone form [endoplasmic reticulum]. 6HMSMVitr, no gene assigned.
- simvastatin dihydroxy acid form [cytosol] <-> simvastatin dihydroxy acid form [endoplasmic reticulum]. SMVACIDitr, no gene assigned.
- UDP-glucuronate + simvastatin dihydroxy acid form -> UDP + simvastatin-acyl-glucuronide in the endoplasmic reticulum. glucuronidation of the open acid form of simvastatin (EC 2.4.1.17), encoded by LOC111228806 or LOC111228807 or LOC111234956 or LOC111219179 or LOC111219188 or ENSSDUG00000005340 or LOC111219581 or LOC111240200 or ugt1a1 or ENSSDUG00000013624 or LOC111217132 or LOC111217152 or ugt5g1 or LOC111229591 or LOC111236529. PMID 11950779.
- H2O + simvastatin-acyl-glucuronide -> glucuronate + H+ + simvastatin dihydroxy acid form in the endoplasmic reticulum. beta-glucuronidation of simvastatin-acyl-glucuronide to simvastatin dihydroxy acid form (EC 3.2.1.31), encoded by gusb. PMID 11950779.
- simvastatin-acyl-glucuronide -> glucuronate + simvastatin lactone form in the endoplasmic reticulum. spontaneous conversion of glucuronide to lactone form of simvastatin, no gene assigned. PMID 11950779.
- Tacrolimus [extracellular] <-> Tacrolimus [cytosol]. uptake of tacrolimus by enterocytes, no gene assigned. PMID 12676880.
- Tacrolimus [cytosol] <-> Tacrolimus [endoplasmic reticulum]. TACRitr, no gene assigned.
- H+ + NADPH + O2 + Tacrolimus -> H2O + NADP+ + 12-HT or M-VI, 12-hydroxy tacrolimus in the endoplasmic reticulum. oxidation of tacrolimus in hepatocytes (EC 1.14.13.-, 1.14.14.1), encoded by ENSSDUG00000015882 or LOC111216641 or LOC111216640 or LOC111227399. PMID 16501005, 12190331, 7536652, 1382896, 17965516.
- 12-HT or M-VI, 12-hydroxy tacrolimus [endoplasmic reticulum] <-> 12-HT or M-VI, 12-hydroxy tacrolimus [cytosol]. 12HTACRitr, no gene assigned.
- ATP [cytosol] + H2O [cytosol] + 12-HT or M-VI, 12-hydroxy tacrolimus [cytosol] -> ADP [cytosol] + H+ [cytosol] + Pi [cytosol] + 12-HT or M-VI, 12-hydroxy tacrolimus [extracellular]. efflux of 12-hydroxy tacrolimus into intestinal lumen by ABC transporter, no gene assigned. PMID 12190331.
- 12-HT or M-VI, 12-hydroxy tacrolimus [cytosol] <-> 12-HT or M-VI, 12-hydroxy tacrolimus [extracellular]. exit of 12-hydroxy tacrolimus into portal blood, no gene assigned. PMID 12676880, 8732283.
- H+ + SAH + Tacrolimus -> SAM + 13-O-desmethyl tacrolimus, 13-DMT or M-I in the endoplasmic reticulum. demthylation of tacrolimus to 13-O-desmethyl tacrolimus in hepatocytes, no gene assigned. PMID 16501005, 12190331, 7536652, 1382896.
- H+ + SAH + 13-O-desmethyl tacrolimus, 13-DMT or M-I -> SAM + 13,31-O-Didesmethyl-tacrolimus in the endoplasmic reticulum. demethylation of 13-O-desmethyl-tacrolimus to 13,31-O-Didesmethyl-tacrolimus in hepatocytes, no gene assigned. PMID 12190331, 7536652, 17965516.
- 13,31-O-Didesmethyl-tacrolimus [endoplasmic reticulum] <-> 13,31-O-Didesmethyl-tacrolimus [cytosol]. 13HTACRitr, no gene assigned.
- ATP [cytosol] + H2O [cytosol] + 13,31-O-Didesmethyl-tacrolimus [cytosol] -> ADP [cytosol] + H+ [cytosol] + Pi [cytosol] + 13,31-O-Didesmethyl-tacrolimus [extracellular]. efflux of 13,31-O-Didesmethyl-tacrolimus into bile, no gene assigned. PMID 10348790, 17965516, 12190331, 7534100.
- 13,31-O-Didesmethyl-tacrolimus [cytosol] -> 13,31-O-Didesmethyl-tacrolimus [extracellular]. exit of 13,31-O-Didesmethyl-tacrolimus into hepatic vein, no gene assigned. PMID 10348790, 17965516, 12190331, 7534100.
- H+ + SAH + 13-O-desmethyl tacrolimus, 13-DMT or M-I -> SAM + 13,15-O-didesmethyl tacrolimus in the endoplasmic reticulum. demthylation of 13-O-desmethyl tacrolimus to 13,15-O-didesmethyl tacrolimus in hepatocytes, no gene assigned. PMID 16501005, 12190331, 7536652, 1382896.
- 13,15-O-didesmethyl tacrolimus [endoplasmic reticulum] <-> 13,15-O-didesmethyl tacrolimus [cytosol]. 1513TACRitr, no gene assigned.
- ATP [cytosol] + H2O [cytosol] + 13,15-O-didesmethyl tacrolimus [cytosol] -> ADP [cytosol] + H+ [cytosol] + Pi [cytosol] + 13,15-O-didesmethyl tacrolimus [extracellular]. efflux of 13,15-O-didesmethyl tacrolimus into intestinal lumen by ABC transporter, no gene assigned. PMID 12190331.
- 13,15-O-didesmethyl tacrolimus [cytosol] <-> 13,15-O-didesmethyl tacrolimus [extracellular]. exit of 13,15-O-didesmethyl tacrolimus into portal blood, no gene assigned. PMID 12676880, 8732283.
- 13-O-desmethyl tacrolimus, 13-DMT or M-I [endoplasmic reticulum] <-> 13-O-desmethyl tacrolimus, 13-DMT or M-I [cytosol]. 13DMTitr, no gene assigned.
- ATP [cytosol] + H2O [cytosol] + 13-O-desmethyl tacrolimus, 13-DMT or M-I [cytosol] -> ADP [cytosol] + H+ [cytosol] + Pi [cytosol] + 13-O-desmethyl tacrolimus, 13-DMT or M-I [extracellular]. efflux of 13-O-desmethyl tacrolimus into intestinal lumen by ABC transporter, no gene assigned. PMID 12190331.
- 13-O-desmethyl tacrolimus, 13-DMT or M-I [cytosol] <-> 13-O-desmethyl tacrolimus, 13-DMT or M-I [extracellular]. exit of 13-O-desmethyl tacrolimus into portal blood, no gene assigned. PMID 12676880, 8732283.
- H+ + SAH + Tacrolimus -> SAM + 15-DMT or M-III, 15-O-desmethyl tacrolimus in the endoplasmic reticulum. demethylation of tacrolimus to 15-O-desmethyl tacrolimus in hepatocytes, no gene assigned. PMID 16501005, 12190331, 7536652, 1382896.
- H+ + SAH + 15-DMT or M-III, 15-O-desmethyl tacrolimus -> SAM + 13,15-O-didesmethyl tacrolimus in the endoplasmic reticulum. demthylation of 15-O-desmethyl tacrolimus to 13,15-O-didesmethyl tacrolimus in hepatocytes, no gene assigned. PMID 12190331, 7536652, 17965516.
- H+ + SAH + 15-DMT or M-III, 15-O-desmethyl tacrolimus -> SAM + 15,31-O-Didesmethyl-tacrolimus in the endoplasmic reticulum. demethylation of 15-O-desmethyl tacrolimus to 15, 31-O-Didesmethyl-tacrolimus in hepatocytes, no gene assigned. PMID 12190331, 7536652, 17965516.
- 15,31-O-Didesmethyl-tacrolimus [endoplasmic reticulum] <-> 15,31-O-Didesmethyl-tacrolimus [cytosol]. 1531TACRitr, no gene assigned.
- ATP [cytosol] + H2O [cytosol] + 15,31-O-Didesmethyl-tacrolimus [cytosol] -> ADP [cytosol] + H+ [cytosol] + Pi [cytosol] + 15,31-O-Didesmethyl-tacrolimus [extracellular]. efflux of 15, 31-O-Didesmethyl-tacrolimus into bile, no gene assigned. PMID 10348790, 17965516, 12190331, 7534100.
- 15,31-O-Didesmethyl-tacrolimus [cytosol] -> 15,31-O-Didesmethyl-tacrolimus [extracellular]. exit of 15, 31-O-Didesmethyl-tacrolimus into hepatic vein, no gene assigned. PMID 10348790, 17965516, 12190331, 7534100.
- 15-DMT or M-III, 15-O-desmethyl tacrolimus [endoplasmic reticulum] <-> 15-DMT or M-III, 15-O-desmethyl tacrolimus [cytosol]. 15DMTitr, no gene assigned.
- ATP [cytosol] + H2O [cytosol] + 15-DMT or M-III, 15-O-desmethyl tacrolimus [cytosol] -> ADP [cytosol] + H+ [cytosol] + Pi [cytosol] + 15-DMT or M-III, 15-O-desmethyl tacrolimus [extracellular]. efflux of 15-O-desmethyl tacrolimus into intestinal lumen by ABC transporter, no gene assigned. PMID 12190331.
- 15-DMT or M-III, 15-O-desmethyl tacrolimus [cytosol] <-> 15-DMT or M-III, 15-O-desmethyl tacrolimus [extracellular]. exit of 15-O-desmethyl tacrolimus into portal blood, no gene assigned. PMID 12676880, 8732283.
- H+ + SAH + Tacrolimus -> SAM + 31-DMT or M-II, 31-O-desmethyl tacrolimus in the endoplasmic reticulum. demethylation of tacrolimus to 31-O-desmethyl tacrolimus in hepatocytes, no gene assigned. PMID 16501005, 12190331, 7536652, 1382896.
- H+ + SAH + 31-DMT or M-II, 31-O-desmethyl tacrolimus -> SAM + 13,31-O-Didesmethyl-tacrolimus in the endoplasmic reticulum. demethylation of 31-O-desmethyl-tacrolimus to 13,31-O-Didesmethyl-tacrolimus in hepatocytes, no gene assigned. PMID 12190331, 7536652, 17965516.
- H+ + SAH + 31-DMT or M-II, 31-O-desmethyl tacrolimus -> SAM + 15,31-O-Didesmethyl-tacrolimus in the endoplasmic reticulum. demethylation of 31-O-desmethyl tacrolimus to 15, 31-O-Didesmethyl-tacrolimus in hepatocytes, no gene assigned. PMID 12190331, 7536652, 17965516.
- 31-DMT or M-II, 31-O-desmethyl tacrolimus [endoplasmic reticulum] <-> 31-DMT or M-II, 31-O-desmethyl tacrolimus [cytosol]. 31DMTitr, no gene assigned.
- ATP [cytosol] + H2O [cytosol] + 31-DMT or M-II, 31-O-desmethyl tacrolimus [cytosol] -> ADP [cytosol] + H+ [cytosol] + Pi [cytosol] + 31-DMT or M-II, 31-O-desmethyl tacrolimus [extracellular]. efflux of 31-O-desmethyl tacrolimus into intestinal lumen by ABC transporter, no gene assigned. PMID 12190331.
- 31-DMT or M-II, 31-O-desmethyl tacrolimus [cytosol] <-> 31-DMT or M-II, 31-O-desmethyl tacrolimus [extracellular]. exit of 31-O-desmethyl tacrolimus into portal blood, no gene assigned. PMID 12676880, 8732283.
- 3 H+ + O2 + 3 SAH + Tacrolimus -> 3 SAM + 31-O-Desmethyl,19-Hydroxy,37, 39-Epoxy-tacrolimus in the endoplasmic reticulum. formation of epoxy derivative of tacrolimus in hepatocytes, no gene assigned. PMID 12190331, 7536652, 17965516, 16501005.
- 31-O-Desmethyl,19-Hydroxy,37, 39-Epoxy-tacrolimus [cytosol] <-> 31-O-Desmethyl,19-Hydroxy,37, 39-Epoxy-tacrolimus [endoplasmic reticulum]. EPOXTACitr, no gene assigned.
- ATP [cytosol] + H2O [cytosol] + thiomethyl-sulphoxide-acetaminophen-glucuronide [cytosol] -> ADP [cytosol] + H+ [cytosol] + Pi [cytosol] + thiomethyl-sulphoxide-acetaminophen-glucuronide [extracellular]. efflux of thiomethyl-sulphoxide-acetaminophen-glucuronide into hepatic vein, no gene assigned. PMID 1026559, 11215692.
- 1-hydroxy S-ibuprofen [endoplasmic reticulum] <-> 1-hydroxy S-ibuprofen [cytosol]. 1HIBUP Sitr, no gene assigned.
- 1-hydroxy S-ibuprofen [cytosol] <-> 1-hydroxy S-ibuprofen [extracellular]. release of 1-hydroxy-ibuprofen into hepatic vein, no gene assigned. PMID 9515184.
- 3-hydroxy-acetaminophen [cytosol] <-> 3-hydroxy-acetaminophen [endoplasmic reticulum]. 3OHACMPitr, no gene assigned.
- 6-hydroxy-fluvastatin [cytosol] <-> 6-hydroxy-fluvastatin [endoplasmic reticulum]. 6OHFVSitr, no gene assigned.
- S-carboxy ibuprofen [cytosol] <-> S-carboxy ibuprofen [endoplasmic reticulum]. CARIBUP Sitr, no gene assigned.
- UDP-glucuronate + S-carboxy ibuprofen -> UDP + S-carboxy ibuprofen glucuronide in the endoplasmic reticulum. glucuronidation of S-carboxy ibuprofen (EC 2.4.1.17), encoded by LOC111234956 or LOC111219179 or LOC111219188 or ENSSDUG00000005340 or LOC111219581 or LOC111240200 or ENSSDUG00000013624 or LOC111217132 or LOC111217152 or ugt5g1 or LOC111229591 or LOC111236529. PMID 9515184.
- S-carboxy ibuprofen glucuronide [cytosol] <-> S-carboxy ibuprofen glucuronide [endoplasmic reticulum]. CARIBUPGLU Sitr, no gene assigned.
- cerivastatin-M31 [cytosol] <-> cerivastatin-M31 [endoplasmic reticulum]. CRVSM31itr, no gene assigned.
- N-desisopropyl-fluvastatin [cytosol] <-> N-desisopropyl-fluvastatin [endoplasmic reticulum]. DESFVSitr, no gene assigned.
- des-isopropyl-dihydro-fluvastatin-tetranor [cytosol] <-> des-isopropyl-dihydro-fluvastatin-tetranor [endoplasmic reticulum]. FVSTETitr, no gene assigned.
- UDP-glucuronate + des-isopropyl-dihydro-fluvastatin-tetranor -> H+ + UDP + des-isopropyl-dihydro-fluvastatin-tetranor-glucuronide in the endoplasmic reticulum. glucuronidation of des-isopropyl-dihydro-fluvastatin-tetranor, no gene assigned. PMID 8104114.
- des-isopropyl-dihydro-fluvastatin-tetranor-glucuronide [cytosol] <-> des-isopropyl-dihydro-fluvastatin-tetranor-glucuronide [endoplasmic reticulum]. FVSTETGLUitr, no gene assigned.
- N-desmethyl-rosuvastatin [cytosol] <-> N-desmethyl-rosuvastatin [endoplasmic reticulum]. NDERSVitr, no gene assigned.
- pitavastatin-M13 [endoplasmic reticulum] <-> pitavastatin-M13 [cytosol]. PTVSTM13itr, no gene assigned.
- pitavastatin-M13 [cytosol] <-> pitavastatin-M13 [extracellular]. PTVSTM13te, no gene assigned.
- Torasemide-M1 [endoplasmic reticulum] <-> Torasemide-M1 [cytosol]. TMDM1itr, no gene assigned.
- Torasemide-M5 [cytosol] <-> Torasemide-M5 [endoplasmic reticulum]. TMDM5itr, no gene assigned.
- H2O2 [endoplasmic reticulum] <-> H2O2 [cytosol]. H2O2itr, no gene assigned.
- H2O + NAD+ + UDP-glucuronate -> CO2 + NADH + udp-ribose in the cytosol. UDPRIBc, no gene assigned.
- PAPS [endoplasmic reticulum] <-> PAPS [cytosol]. PAPSitr, no gene assigned.
- 6-beta-OH-gliclazide [endoplasmic reticulum] <-> 6-beta-OH-gliclazide [cytosol]. 6BHGLZitr, no gene assigned.
- ATP [cytosol] + H2O [cytosol] + 6-beta-OH-gliclazide [cytosol] -> ADP [cytosol] + H+ [cytosol] + Pi [cytosol] + 6-beta-OH-gliclazide [extracellular]. excretion of 6-beta-OH-gliclazide into bile, no gene assigned. PMID 1794262.
- 6-beta-OH-gliclazide [cytosol] <-> 6-beta-OH-gliclazide [extracellular]. excretion of 6-beta-OH-gliclazide into hepatic vein, no gene assigned. PMID 8825191.
- 7-beta-OH-gliclazide [endoplasmic reticulum] <-> 7-beta-OH-gliclazide [cytosol]. 7BHGLZitr, no gene assigned.
- ATP [cytosol] + H2O [cytosol] + 7-beta-OH-gliclazide [cytosol] -> ADP [cytosol] + H+ [cytosol] + Pi [cytosol] + 7-beta-OH-gliclazide [extracellular]. excretion of 7-beta-OH-gliclazide into bile, no gene assigned. PMID 1794262.
- 7-beta-OH-gliclazide [cytosol] <-> 7-beta-OH-gliclazide [extracellular]. excretion of 7-beta-OH-gliclazide into hepatic vein, no gene assigned. PMID 8825191.
- Methyl-hydroxy-gliclazide [endoplasmic reticulum] <-> Methyl-hydroxy-gliclazide [cytosol]. MHGLZitr, no gene assigned.
- ATP [cytosol] + H2O [cytosol] + Methyl-hydroxy-gliclazide [cytosol] -> ADP [cytosol] + H+ [cytosol] + Pi [cytosol] + Methyl-hydroxy-gliclazide [extracellular]. excretion of Methyl-hydroxy-gliclazide into bile, no gene assigned. PMID 1794262.
- Methyl-hydroxy-gliclazide [cytosol] <-> Methyl-hydroxy-gliclazide [extracellular]. excretion of Methyl-hydroxy-gliclazide into hepatic vein, no gene assigned. PMID 8825191.
- ATP [cytosol] + H2O [cytosol] + 4-beta-OH-gliclazide [cytosol] -> ADP [cytosol] + H+ [cytosol] + Pi [cytosol] + 4-beta-OH-gliclazide [extracellular]. excretion of 4-beta-OH-gliclazide into bile, no gene assigned. PMID 1794262.
- 4-beta-OH-gliclazide [cytosol] <-> 4-beta-OH-gliclazide [extracellular]. excretion of 4-beta-OH-gliclazide into hepatic vein, no gene assigned. PMID 8825191.
- H+ + NADPH + O2 + Gliclazide -> H2O + NADP+ + 4-beta-OH-gliclazide in the endoplasmic reticulum. oxidation of gliclazide to 4-beta-OH-gliclazide in hepatocytes, no gene assigned. PMID 18204476, 1794262, 17517049, 8825191, 3984386.
- 4-beta-OH-gliclazide [endoplasmic reticulum] <-> 4-beta-OH-gliclazide [cytosol]. 4BHGLZitr, no gene assigned.
- ATP [cytosol] + H2O [cytosol] + 6-alpha-OH-gliclazide [cytosol] -> ADP [cytosol] + H+ [cytosol] + Pi [cytosol] + 6-alpha-OH-gliclazide [extracellular]. excretion of 6-alpha-OH-gliclazide into bile, no gene assigned. PMID 1794262.
- 6-alpha-OH-gliclazide [cytosol] <-> 6-alpha-OH-gliclazide [extracellular]. excretion of 6-alpha-OH-gliclazide into hepatic vein, no gene assigned. PMID 8825191.
- H+ + NADPH + O2 + Gliclazide -> H2O + NADP+ + 6-alpha-OH-gliclazide in the endoplasmic reticulum. oxidation of gliclazide to 6-alpha-OH-gliclazide in hepatocytes, no gene assigned. PMID 18204476, 1794262, 17517049, 8825191, 3984386.
- 6-alpha-OH-gliclazide [endoplasmic reticulum] <-> 6-alpha-OH-gliclazide [cytosol]. 6AHGLZitr, no gene assigned.
- ATP [cytosol] + H2O [cytosol] + 7-alpha-OH-gliclazide [cytosol] -> ADP [cytosol] + H+ [cytosol] + Pi [cytosol] + 7-alpha-OH-gliclazide [extracellular]. excretion of 7-alpha-OH-gliclazide into bile, no gene assigned. PMID 1794262.
- 7-alpha-OH-gliclazide [cytosol] <-> 7-alpha-OH-gliclazide [extracellular]. excretion of 7-alpha-OH-gliclazide into hepatic vein, no gene assigned. PMID 8825191.
- H+ + NADPH + O2 + Gliclazide -> H2O + NADP+ + 7-alpha-OH-gliclazide in the endoplasmic reticulum. oxidation of gliclazide to 7-alpha-OH-gliclazide in hepatocytes, no gene assigned. PMID 18204476, 1794262, 17517049, 8825191, 3984386.
- 7-alpha-OH-gliclazide [endoplasmic reticulum] <-> 7-alpha-OH-gliclazide [cytosol]. 7AHGLZitr, no gene assigned.
- H+ + NADPH + O2 + cerivastatin-M1 -> H2O + NADP+ + cerivastatin-M24 in the endoplasmic reticulum. hydroxylation of cerivastatin-M1 to M24 in hepatocytes (EC 1.14.14.1, 1.14.13.-), encoded by ENSSDUG00000015882 or LOC111216641 or LOC111216640 or LOC111227399. PMID 10976657, 12433802, 9172950, 20739906, 9804052, 11129127.
- cerivastatin-M24 [endoplasmic reticulum] <-> cerivastatin-M24 [cytosol]. CRVSM24itr, no gene assigned.
- ATP [cytosol] + H2O [cytosol] + cerivastatin-M24 [cytosol] -> ADP [cytosol] + H+ [cytosol] + Pi [cytosol] + cerivastatin-M24 [extracellular]. efflux of cerivastatin-M24 into bile, encoded by abcg2b.
- cerivastatin-M24 [cytosol] <-> cerivastatin-M24 [extracellular]. exit of cerivastatin-M24 into hepatic vein, no gene assigned. PMID 10976657.
- cerivastatin-M1 [cytosol] <-> cerivastatin-M1 [extracellular]. exit of cerivastatin-M1 into hepatic vein, no gene assigned. PMID 10976657.
- 2 H+ + NADPH + O2 + SAH + cerivastatin-M23 -> H2O2 + NADP+ + SAM + cerivastatin-M24 in the endoplasmic reticulum. demethylation of cerivastatin-M23 to M24 in hepatocytes (EC 1.14.14.1, 1.14.13.-), encoded by ENSSDUG00000015882 or LOC111216641 or LOC111216640 or LOC111227399. PMID 10976657, 12433802, 9172950, 20739906, 9804052, 11129127.
- ATP [cytosol] + H2O [cytosol] + cerivastatin [extracellular] -> ADP [cytosol] + H+ [cytosol] + Pi [cytosol] + cerivastatin [cytosol]. cerivastatin uptake by hepatocytes by active transport, no gene assigned. PMID 10976657.
- ATP [cytosol] + H2O [cytosol] + cerivastatin [cytosol] -> ADP [cytosol] + H+ [cytosol] + Pi [cytosol] + cerivastatin [extracellular]. efflux of cerivastatin by P-gp or BCRP from the enterocytes into lumen (EC 3.6.3.44), encoded by abcg2b. PMID 20103563.
- cerivastatin [extracellular] <-> cerivastatin [cytosol]. cerivastatin uptake by enterocytes, no gene assigned. PMID 10976657.
- cerivastatin [cytosol] <-> cerivastatin [endoplasmic reticulum]. CRVSitr, no gene assigned.
- 2 H+ + NADPH + O2 + SAH + cerivastatin -> H2O2 + NADP+ + SAM + cerivastatin-M1 in the endoplasmic reticulum. demethylation of cerivastatin to M1 in hepatocytes (EC 1.14.14.1, 1.14.13.-), encoded by ENSSDUG00000015882 or LOC111216641 or LOC111216640 or LOC111227399. PMID 12433802, 9172950, 10976657, 20739906, 9804052, 11129127.
- UDP-glucuronate + cerivastatin-M1 -> H+ + UDP + cerivastatin-M1-glucuronide in the endoplasmic reticulum. glucuronidation of cerivastatin-M1 (EC 2.4.1.17), encoded by LOC111228806 or LOC111228807 or LOC111234956 or LOC111219179 or LOC111219188 or ENSSDUG00000005340 or LOC111219581 or LOC111240200 or ugt1a1 or ENSSDUG00000013624 or LOC111217132 or LOC111217152 or ugt5g1 or LOC111229591 or LOC111236529. PMID 9172950, 11950779, 15801541.
- H2O + cerivastatin-M1-glucuronide -> glucuronate + cerivastatin-M1 in the endoplasmic reticulum. beta-glucuronidase of cerivastatin-M1-glucuronide to M1 form (EC 3.2.1.31), encoded by gusb. PMID 9172950, 11950779, 15801541.
- SAM + cerivastatin-M1-glucuronide -> glucuronate + H+ + SAH + cerivastatin-M22 in the endoplasmic reticulum. spontaneous conversion of glucuronide to cerivastatin-M22 in hepatocytes, no gene assigned. PMID 9172950, 11950779, 15801541.
- cerivastatin-M22 [endoplasmic reticulum] <-> cerivastatin-M22 [cytosol]. CRVSM22itr, no gene assigned.
- H+ + H2O + SAH + cerivastatin-M22 -> SAM + cerivastatin-M1 in the cytosol. de-lactonization of cerivastatin-M22 to cerivastatin-M1 in hepatocytes, no gene assigned. PMID 9172950, 11950779, 15801541.
- ATP [cytosol] + H2O [cytosol] + cerivastatin-M1 [cytosol] -> ADP [cytosol] + H+ [cytosol] + Pi [cytosol] + cerivastatin-M1 [extracellular]. efflux of cerivastatin-M1 into bile, encoded by abcg2b.
- H2O + cerivastatin-M23-glucuronide -> glucuronate + cerivastatin-M23 in the endoplasmic reticulum. beta-glucuronidase of cerivastatin-M23-glucuronide to M23 form (EC 3.2.1.31), encoded by gusb. PMID 9172950, 11950779, 15801541.
- UDP-glucuronate + cerivastatin-M23 -> H+ + UDP + cerivastatin-M23-glucuronide in the endoplasmic reticulum. glucuronidation of cerivastatin-M23 (EC 2.4.1.17), encoded by LOC111228806 or LOC111228807 or LOC111234956 or LOC111219179 or LOC111219188 or ENSSDUG00000005340 or LOC111219581 or LOC111240200 or ugt1a1 or ENSSDUG00000013624 or LOC111217132 or LOC111217152 or ugt5g1 or LOC111229591 or LOC111236529. PMID 9172950, 11950779, 15801541.
- SAM + cerivastatin-M23-glucuronide -> glucuronate + H+ + SAH + cerivastatin-M31 in the endoplasmic reticulum. spontaneous conversion of glucuronide to cerivastatin-M31 in hepatocytes, no gene assigned. PMID 9172950, 11950779, 15801541.
- ATP [cytosol] + H2O [cytosol] + dehydro-gliclazide [cytosol] -> ADP [cytosol] + H+ [cytosol] + Pi [cytosol] + dehydro-gliclazide [extracellular]. excretion of dehydro-gliclazide into bile, no gene assigned. PMID 1794262.
- dehydro-gliclazide [cytosol] <-> dehydro-gliclazide [extracellular]. excretion of dehydro-gliclazide into hepatic vein, no gene assigned. PMID 8825191.
- NADP+ + Gliclazide -> H+ + NADPH + dehydro-gliclazide in the cytosol. dehydrogenation of gliclazide to dehydro-gliclazide in hepatocytes, no gene assigned. PMID 8825191.
- ATP [cytosol] + H2O [cytosol] + Gliclazide [cytosol] -> ADP [cytosol] + H+ [cytosol] + Pi [cytosol] + Gliclazide [extracellular]. excretion of gliclazide into bile, no gene assigned. PMID 1794262.
- Gliclazide [extracellular] <-> Gliclazide [cytosol]. uptake of gliclazide into enterocytes, no gene assigned. PMID 18844675, 1794262.
- Gliclazide [cytosol] <-> Gliclazide [endoplasmic reticulum]. GLZitr, no gene assigned.